EMBL GEMs Prauserella rugosa NRRL B 2295: Purine metabolism
Organism: Prauserella rugosa NRRL B 2295
3 reactions and 2 genes.
The model file names no subsystems; reactions are grouped by the subsystem or pathway that their identifiers have in BiGG, VMH, KEGG or MetaCyc, so a group may be only a fragment of its pathway.

- Allantoin [extracellular space] + H+ [extracellular space] <=> Allantoin [cytosol] + H+ [cytosol]. Allantoin transport in via proton symport, no gene assigned.
- Guanosine + H2O => Guanine + D-Ribose in the cytosol. Gnnuc (EC 3.2.2.8), encoded by WP_051757503.1.
- ATP + IDP => ADP + ITP in the cytosol. Nucleoside diphosphate kinase  ATPIDP (EC 2.7.4.6), encoded by WP_030532435.1.

Genes: WP_051757503.1, WP_030532435.1